Ribosome - Parasedimentitalea psychrophila
KEGG pathway ppso03010
Organism: Parasedimentitalea psychrophila (Prokaryotes > Bacteria > Alphaproteobacteria > Parasedimentitalea)
Genes are placed on KEGG's reference pathway by orthology. The organism may not use every step.
Class: Genetic Information Processing > Translation

Genes
rpsA (QPJ95_11365): 30S ribosomal protein S1 [K02945]
rpsB (QPJ95_19650): 30S ribosomal protein S2 [K02967]
rpsC (QPJ95_10265): 30S ribosomal protein S3 [K02982]
rpsD (QPJ95_11960): 30S ribosomal protein S4 [K02986]
rpsE (QPJ95_10345): 30S ribosomal protein S5 [K02988]
rpsF (QPJ95_18725): 30S ribosomal protein S6 [K02990]
rpsG (QPJ95_10195): 30S ribosomal protein S7 [K02992]
rpsH (QPJ95_10330): 30S ribosomal protein S8 [K02994]
rpsI (QPJ95_19245): 30S ribosomal protein S9 [K02996]
rpsJ (QPJ95_10220): 30S ribosomal protein S10 [K02946]
rpsK (QPJ95_10395): 30S ribosomal protein S11 [K02948]
rpsL (QPJ95_10190): 30S ribosomal protein S12 [K02950]
rpsM (QPJ95_10390): 30S ribosomal protein S13 [K02952]
rpsN (QPJ95_10325): 30S ribosomal protein S14 [K02954]
rpsO (QPJ95_08930): 30S ribosomal protein S15 [K02956]
rpsP (QPJ95_06280): 30S ribosomal protein S16 [K02959]
rpsQ (QPJ95_10305): 30S ribosomal protein S17 [K02961]
rpsR (QPJ95_18720): 30S ribosomal protein S18 [K02963]
rpsS (QPJ95_10255): 30S ribosomal protein S19 [K02965]
rpsT (QPJ95_07155): 30S ribosomal protein S20 [K02968]
rpsU (QPJ95_22460): 30S ribosomal protein S21 [K02970]
rpsU (QPJ95_09830): 30S ribosomal protein S21 [K02970]
rplA (QPJ95_10150): 50S ribosomal protein L1 [K02863]
rplB (QPJ95_10250): 50S ribosomal protein L2 [K02886]
rplC (QPJ95_10225): 50S ribosomal protein L3 [K02906]
rplD (QPJ95_10230): 50S ribosomal protein L4 [K02926]
rplE (QPJ95_10320): 50S ribosomal protein L5 [K02931]
rplF (QPJ95_10335): 50S ribosomal protein L6 [K02933]
rplL (QPJ95_10160): 50S ribosomal protein L7/L12 [K02935]
rplI (QPJ95_18715): 50S ribosomal protein L9 [K02939]
rplJ (QPJ95_10155): 50S ribosomal protein L10 [K02864]
rplK (QPJ95_10145): 50S ribosomal protein L11 [K02867]
rplM (QPJ95_19240): 50S ribosomal protein L13 [K02871]
rplN (QPJ95_10310): 50S ribosomal protein L14 [K02874]
rplO (QPJ95_10375): 50S ribosomal protein L15 [K02876]
rplP (QPJ95_10270): 50S ribosomal protein L16 [K02878]
rplQ (QPJ95_10410): 50S ribosomal protein L17 [K02879]
rplR (QPJ95_10340): 50S ribosomal protein L18 [K02881]
rplS (QPJ95_06300): 50S ribosomal protein L19 [K02884]
rplT (QPJ95_09755): 50S ribosomal protein L20 [K02887]
rplU (QPJ95_19700): 50S ribosomal protein L21 [K02888]
rplV (QPJ95_10260): 50S ribosomal protein L22 [K02890]
QPJ95_10235: 50S ribosomal protein L23 [K02892]
rplX (QPJ95_10315): 50S ribosomal protein L24 [K02895]
QPJ95_03380: 50S ribosomal protein L25/general stress protein Ctc [K02897]
rpmA (QPJ95_19695): 50S ribosomal protein L27 [K02899]
rpmB (QPJ95_12720): 50S ribosomal protein L28 [K02902]
rpmC (QPJ95_10300): 50S ribosomal protein L29 [K02904]
rpmD (QPJ95_10350): 50S ribosomal protein L30 [K02907]
rpmE (QPJ95_06305): 50S ribosomal protein L31 [K02909]
rpmF (QPJ95_22560): 50S ribosomal protein L32 [K02911]
rpmG (QPJ95_15175): 50S ribosomal protein L33 [K02913]
rpmH (QPJ95_10530): 50S ribosomal protein L34 [K02914]
rpmI (QPJ95_09750): 50S ribosomal protein L35 [K02916]
ykgO (QPJ95_09155): type B 50S ribosomal protein L36 [K02919]
